Alanine and Aspartate Metabolism in Sphingobacterium psychroaquaticum DSM 22418
Subsystem of EMBL GEMs Sphingobacterium psychroaquaticum DSM 22418, a genome-scale metabolic model of Sphingobacterium psychroaquaticum DSM 22418. It holds 9 reactions and 12 genes.
The model file names no subsystems; reactions are grouped by the subsystem or pathway that their identifiers have in BiGG, VMH, KEGG or MetaCyc, so a group may be only a fragment of its pathway.

1. Alanine racemase (ALAR), EC 5.1.1.1
   L-Alanine ⇌ D-Alanine  (cytosol)
   Genes: WP_085471671.1

2. D-Amino acid dehydrogenase (DAAD), EC 1.4.99.1
   D-Alanine + FAD + H2O → FADH2 + Ammonium + Pyruvate  (cytosol)
   Genes: WP_085471332.1 or WP_085472170.1

3. L-alanine transaminase (ALATA_L), EC 2.6.1.2
   2-Oxoglutarate + L-Alanine ⇌ L-Glutamate + Pyruvate  (cytosol)
   Genes: WP_085472818.1

4. Aspartate transaminase (ASPTA), EC 2.6.1.1
   2-Oxoglutarate + L-Aspartate ⇌ L-Glutamate + Oxaloacetate  (cytosol)
   Genes: WP_085471921.1 or WP_085471964.1 or WP_085472056.1 or WP_085472818.1

5. L-asparaginase (ASNNpp), EC 3.5.1.38
   L-Asparagine + H2O → L-Aspartate + Ammonium  (periplasm)
   Genes: WP_085472219.1

6. L-asparaginase (ASNN), EC 3.5.1.38
   L-Asparagine + H2O → L-Aspartate + Ammonium  (cytosol)
   Genes: WP_085472219.1 or WP_085473068.1

7. Asparagine synthase (glutamine-hydrolysing) (ASNS1), EC 6.3.5.4
   L-Aspartate + ATP + L-Glutamine + H2O → AMP + L-Asparagine + L-Glutamate + H+ + Diphosphate  (cytosol)
   Genes: WP_085472635.1

8. Asparagine synthetase (ASNS2), EC 6.3.1.1
   L-Aspartate + ATP + Ammonium → AMP + L-Asparagine + H+ + Diphosphate  (cytosol)
   Genes: WP_085474569.1

9. L-aspartate oxidase (ASPO1), EC 1.4.3.2
   L-Aspartate + H2O + O2 → Hydrogen peroxide + Ammonium + Oxaloacetate  (cytosol)
   Genes: WP_085473430.1

Genes: WP_085471671.1, WP_085472818.1, WP_085472219.1, WP_085473068.1, WP_085472635.1, WP_085474569.1, WP_085473430.1, WP_085471921.1, WP_085471964.1, WP_085472056.1, WP_085471332.1, WP_085472170.1